Organism: Saccharum spontaneum
Source: MapMan bin assignment (PLAZA 5.0)

Component GatA (3):
Sspon.05G0022380-1P, Sspon.05G0022380-2D, Sspon.05G0022390-1B

Component GatB (4):
Sspon.06G0015180-3D, Sspon.06G0015180-1P, Sspon.06G0015180-1A, Sspon.06G0015180-2B

Component GatC (5):
Sspon.01G0024310-1A, Sspon.01G0024310-1P, Sspon.01G0024310-2B, Sspon.01G0024310-3C, Sspon.01G0024310-4D

MapMan bin: Protein biosynthesis > aminoacyl-tRNA synthetase activities > glutamyl-tRNA-dependent amidotransferase complex
Identifier: 17.2.8
Parent bin: Protein biosynthesis > aminoacyl-tRNA synthetase activities
Child terms with annotated genes: Protein biosynthesis > aminoacyl-tRNA synthetase activities > glutamyl-tRNA-dependent amidotransferase complex > component GatA (3); Protein biosynthesis > aminoacyl-tRNA synthetase activities > glutamyl-tRNA-dependent amidotransferase complex > component GatB (4); Protein biosynthesis > aminoacyl-tRNA synthetase activities > glutamyl-tRNA-dependent amidotransferase complex > component GatC (5)
